Target: 1110038F14Rik
Organism: Mus musculus (translated from human by orthology)
Identifier: Q3U6N9
Protein name: UPF0488 protein C8orf33 homolog

Regulation collected from pathway and interaction resources:
- Binding partners, no direction known: Git1 [HPRD, Lit-BM-17, SPIKE; PMID 16169070, 21900206, 17145710]; Gprasp1 [HPRD, SPIKE; PMID 16169070]; Hap1 [HPRD, Lit-BM-17, SPIKE; PMID 16169070, 21900206, 17145710]; Hmbox1 [HuRI, IntAct; PMID 25416956, 32296183]; Mdfi [HuRI, IntAct; PMID 19060904, 32296183]